Glycerophospholipid metabolism in Niabella soli DSM 19437 JS13 8 DSM 19437
Subsystem of EMBL GEMs Niabella soli DSM 19437 JS13 8 DSM 19437, a genome-scale metabolic model of Niabella soli DSM 19437 JS13 8 DSM 19437. It holds 103 reactions and 15 genes.
The model file names no subsystems; reactions are grouped by the subsystem or pathway that their identifiers have in BiGG, VMH, KEGG or MetaCyc, so a group may be only a fragment of its pathway.

1. Acyl-(acyl carrier protein):phosphate acyltransferase (C12:0)
   Dodecanoyl-ACP (n-C12:0ACP) + H+ + Phosphate -> Acyl carrier protein + Dodecanoly-phosphate (n-C12:0)  (cytosol)
   Genes: WP_025298777.1

2. Acyl-phosphate:glycerol-3-phosphate acyltransferase (C12:0)
   Dodecanoly-phosphate (n-C12:0) + Glycerol 3-phosphate -> 1-dodecanoyl-sn-glycerol 3-phosphate + H+ + Phosphate  (cytosol)
   Genes: WP_008584232.1

3. 1-tetradecanoyl-sn-glycerol 3-phosphate O-acyltransferase (n-C12:0), EC 2.3.1.51
   1-dodecanoyl-sn-glycerol 3-phosphate + Dodecanoyl-ACP (n-C12:0ACP) -> Acyl carrier protein + 1,2-didodecanoyl-sn-glycerol 3-phosphate  (cytosol)
   Genes: WP_008581848.1 or WP_008588225.1

4. CDP-diacylglycerol synthetase (n-C12:0), EC 2.7.7.41
   CTP + H+ + 1,2-didodecanoyl-sn-glycerol 3-phosphate -> CDP-1,2-didodecanoylglycerol + Diphosphate  (cytosol)
   Genes: WP_008583208.1 or WP_008586131.1

5. Phosphatidylglycerol synthase (n-C12:0), EC 2.7.8.5
   CDP-1,2-didodecanoylglycerol + Glycerol 3-phosphate -> CMP + H+ + Phosphatidylglycerophosphate (didodecanoyl, n-C12:0)  (cytosol)

6. Phosphatidylglycerol phosphate phosphatase (n-C14:0), EC 3.1.3.27
   H2O + Phosphatidylglycerophosphate (didodecanoyl, n-C12:0) -> Phosphatidylglycerol (didodecanoyl, n-C12:0) + Phosphate  (cytosol)

7. Phosphatidylserine syntase (n-C12:0), EC 2.7.8.8
   CDP-1,2-didodecanoylglycerol + L-Serine -> CMP + H+ + Phosphatidylserine (didodecanoyl, n-C12:0)  (cytosol)
   Genes: WP_008583677.1

8. Phosphatidylserine decarboxylase (n-C12:0), EC 4.1.1.65
   H+ + Phosphatidylserine (didodecanoyl, n-C12:0) -> CO2 + Phosphatidylethanolamine (didodecanoyl, n-C12:0)  (cytosol)
   Genes: WP_008585992.1

9. Acyl-(acyl carrier protein):phosphate acyltransferase (C14:0)
   H+ + Myristoyl-ACP (n-C14:0ACP) + Phosphate -> Acyl carrier protein + Tetradecanoyl-phosphate (n-C14:0)  (cytosol)
   Genes: WP_025298777.1

10. Acyl-phosphate:glycerol-3-phosphate acyltransferase (C14:0)
   Glycerol 3-phosphate + Tetradecanoyl-phosphate (n-C14:0) -> 1-tetradecanoyl-sn-glycerol 3-phosphate + H+ + Phosphate  (cytosol)
   Genes: WP_008584232.1

11. 1-tetradecanoyl-sn-glycerol 3-phosphate O-acyltransferase (n-C14:0), EC 2.3.1.51
   1-tetradecanoyl-sn-glycerol 3-phosphate + Myristoyl-ACP (n-C14:0ACP) -> Acyl carrier protein + 1,2-ditetradecanoyl-sn-glycerol 3-phosphate  (cytosol)
   Genes: WP_008581848.1 or WP_008588225.1

12. CDP-diacylglycerol synthetase (n-C14:0), EC 2.7.7.41
   CTP + H+ + 1,2-ditetradecanoyl-sn-glycerol 3-phosphate -> CDP-1,2-ditetradecanoylglycerol + Diphosphate  (cytosol)
   Genes: WP_008583208.1 or WP_008586131.1

13. Phosphatidylglycerol synthase (n-C14:0)
   CDP-1,2-ditetradecanoylglycerol + Glycerol 3-phosphate -> CMP + H+ + Phosphatidylglycerophosphate (ditetradecanoyl, n-C14:0)  (cytosol)

14. Phosphatidylglycerol phosphate phosphatase (n-C14:0)
   H2O + Phosphatidylglycerophosphate (ditetradecanoyl, n-C14:0) -> Phosphatidylglycerol (ditetradecanoyl, n-C14:0) + Phosphate  (cytosol)

15. Phosphatidylserine syntase (n-C14:0)
   CDP-1,2-ditetradecanoylglycerol + L-Serine -> CMP + H+ + Phosphatidylserine (ditetradecanoyl, n-C14:0)  (cytosol)
   Genes: WP_008583677.1

16. Phosphatidylserine decarboxylase (n-C14:0)
   H+ + Phosphatidylserine (ditetradecanoyl, n-C14:0) -> CO2 + Phosphatidylethanolamine (ditetradecanoyl, n-C14:0)  (cytosol)
   Genes: WP_008585992.1

17. Acyl-(acyl carrier protein):phosphate acyltransferase (C14:1)
   H+ + Phosphate + Cis-tetradec-7-enoyl-[acyl-carrier protein] (n-C14:1) -> Acyl carrier protein + Tetradecanoyl-phosphate (n-C14:1)  (cytosol)
   Genes: WP_025298777.1

18. Acyl-phosphate:glycerol-3-phosphate acyltransferase (C14:1)
   Glycerol 3-phosphate + Tetradecanoyl-phosphate (n-C14:1) -> 1-tetradec-7-enoyl-sn-glycerol 3-phosphate + H+ + Phosphate  (cytosol)
   Genes: WP_008584232.1

19. 1-tetradec-7-enoyl-sn-glycerol 3-phosphate O-acyltransferase (n-C14:1), EC 2.3.1.51
   1-tetradec-7-enoyl-sn-glycerol 3-phosphate + Cis-tetradec-7-enoyl-[acyl-carrier protein] (n-C14:1) -> Acyl carrier protein + 1,2-ditetradec-7-enoyl-sn-glycerol 3-phosphate  (cytosol)
   Genes: WP_008588225.1

20. CDP-diacylglycerol synthetase (n-C14:1), EC 2.7.7.41
   CTP + H+ + 1,2-ditetradec-7-enoyl-sn-glycerol 3-phosphate -> CDP-1,2-ditetradec-7-enoylglycerol + Diphosphate  (cytosol)
   Genes: WP_008586131.1

21. Phosphatidylglycerol synthase (n-C14:1)
   CDP-1,2-ditetradec-7-enoylglycerol + Glycerol 3-phosphate -> CMP + H+ + Phosphatidylglycerophosphate (ditetradec-7-enoyl, n-C14:1)  (cytosol)

22. Phosphatidylglycerol phosphate phosphatase (n-C14:1)
   H2O + Phosphatidylglycerophosphate (ditetradec-7-enoyl, n-C14:1) -> Phosphatidylglycerol (ditetradec-7-enoyl, n-C14:1) + Phosphate  (cytosol)

23. Acyl-(acyl carrier protein):phosphate acyltransferase (C16:0)
   H+ + Palmitoyl-ACP (n-C16:0ACP) + Phosphate -> Acyl carrier protein + Hexadecanoyl-phosphate (n-C16:0)  (cytosol)
   Genes: WP_025298777.1

24. Acyl-phosphate:glycerol-3-phosphate acyltransferase (C16:0)
   Glycerol 3-phosphate + Hexadecanoyl-phosphate (n-C16:0) -> 1-hexadecanoyl-sn-glycerol 3-phosphate + H+ + Phosphate  (cytosol)
   Genes: WP_008584232.1

25. 1-hexadecanoyl-sn-glycerol 3-phosphate O-acyltransferase (n-C16:0), EC 2.3.1.51
   1-hexadecanoyl-sn-glycerol 3-phosphate + Palmitoyl-ACP (n-C16:0ACP) -> Acyl carrier protein + 1,2-dihexadecanoyl-sn-glycerol 3-phosphate  (cytosol)
   Genes: WP_008581848.1 or WP_008588225.1

26. CDP-diacylglycerol synthetase (n-C16:0), EC 2.7.7.41
   CTP + H+ + 1,2-dihexadecanoyl-sn-glycerol 3-phosphate -> CDP-1,2-dihexadecanoylglycerol + Diphosphate  (cytosol)
   Genes: WP_008583208.1 or WP_008586131.1

27. Phosphatidylglycerol synthase (n-C16:0), EC 2.7.8.5
   CDP-1,2-dihexadecanoylglycerol + Glycerol 3-phosphate -> CMP + H+ + Phosphatidylglycerophosphate (dihexadecanoyl, n-C16:0)  (cytosol)

28. Phosphatidylglycerol phosphate phosphatase (n-C16:0), EC 3.1.3.27
   H2O + Phosphatidylglycerophosphate (dihexadecanoyl, n-C16:0) -> Phosphatidylglycerol (dihexadecanoyl, n-C16:0) + Phosphate  (cytosol)

29. Phosphatidylserine syntase (n-C16:0), EC 2.7.8.8
   CDP-1,2-dihexadecanoylglycerol + L-Serine -> CMP + H+ + Phosphatidylserine (dihexadecanoyl, n-C16:0)  (cytosol)
   Genes: WP_008583677.1

30. Phosphatidylserine decarboxylase (n-C16:0), EC 4.1.1.65
   H+ + Phosphatidylserine (dihexadecanoyl, n-C16:0) -> CO2 + Phosphatidylethanolamine (dihexadecanoyl, n-C16:0)  (cytosol)
   Genes: WP_008585992.1

31. Phosphatidate phosphatase (n-C16:0), EC 3.1.3.4
   H2O + 1,2-dihexadecanoyl-sn-glycerol 3-phosphate -> 1,2-Diacyl-sn-glycerol (dihexadecanoyl, n-C16:0) + Phosphate  (cytosol)
   Genes: WP_025298704.1

32. Diacylglycerol kinase (n-C16:0), EC 2.7.1.107
   1,2-Diacyl-sn-glycerol (dihexadecanoyl, n-C16:0) + ATP -> ADP + H+ + 1,2-dihexadecanoyl-sn-glycerol 3-phosphate  (cytosol)
   Genes: WP_008585333.1

33. Acyl-(acyl carrier protein):phosphate acyltransferase (C16:1)
   H+ + Cis-hexadec-9-enoyl-[acyl-carrier protein] (n-C16:1) + Phosphate -> Acyl carrier protein + Hexadecanoyl-phosphate (n-C16:1)  (cytosol)
   Genes: WP_025298777.1

34. Acyl-phosphate:glycerol-3-phosphate acyltransferase (C16:1)
   Glycerol 3-phosphate + Hexadecanoyl-phosphate (n-C16:1) -> 1-hexadec-9-enoyl-sn-glycerol 3-phosphate + H+ + Phosphate  (cytosol)
   Genes: WP_008584232.1

35. 1-hexadec-7-enoyl-sn-glycerol 3-phosphate O-acyltransferase (n-C16:1), EC 2.3.1.51
   1-hexadec-9-enoyl-sn-glycerol 3-phosphate + Cis-hexadec-9-enoyl-[acyl-carrier protein] (n-C16:1) -> Acyl carrier protein + 1,2-dihexadec-9-enoyl-sn-glycerol 3-phosphate  (cytosol)
   Genes: WP_008581848.1 or WP_008588225.1

36. CDP-diacylglycerol synthetase (n-C16:1), EC 2.7.7.41
   CTP + H+ + 1,2-dihexadec-9-enoyl-sn-glycerol 3-phosphate -> CDP-1,2-dihexadec-9-enoylglycerol + Diphosphate  (cytosol)
   Genes: WP_008583208.1 or WP_008586131.1

37. Phosphatidylglycerol synthase (n-C16:1), EC 2.7.8.5
   CDP-1,2-dihexadec-9-enoylglycerol + Glycerol 3-phosphate -> CMP + H+ + Phosphatidylglycerophosphate (dihexadec-9-enoyl, n-C16:1)  (cytosol)

38. Phosphatidylglycerol phosphate phosphatase (n-C16:1), EC 3.1.3.27
   H2O + Phosphatidylglycerophosphate (dihexadec-9-enoyl, n-C16:1) -> Phosphatidylglycerol (dihexadec-9-enoyl, n-C16:1) + Phosphate  (cytosol)

39. Phosphatidylserine syntase (n-C16:1), EC 2.7.8.8
   CDP-1,2-dihexadec-9-enoylglycerol + L-Serine -> CMP + H+ + Phosphatidylserine (dihexadec-9-enoyl, n-C16:1)  (cytosol)
   Genes: WP_008583677.1

40. Phosphatidylserine decarboxylase (n-C16:1), EC 4.1.1.65
   H+ + Phosphatidylserine (dihexadec-9-enoyl, n-C16:1) -> CO2 + Phosphatidylethanolamine (dihexadec-9enoyl, n-C16:1)  (cytosol)
   Genes: WP_008585992.1

41. Acyl-(acyl carrier protein):phosphate acyltransferase (C18:0)
   H+ + Octadecanoyl-ACP (n-C18:0ACP) + Phosphate -> Acyl carrier protein + Octadecanoyl-phosphate (n-C18:0)  (cytosol)
   Genes: WP_025298777.1

42. Acyl-phosphate:glycerol-3-phosphate acyltransferase (C18:0)
   Glycerol 3-phosphate + Octadecanoyl-phosphate (n-C18:0) -> 1-octadecanoyl-sn-glycerol 3-phosphate + H+ + Phosphate  (cytosol)
   Genes: WP_008584232.1

43. 1-octadecanoyl-sn-glycerol 3-phosphate O-acyltransferase (n-C18:0), EC 2.3.1.51
   1-octadecanoyl-sn-glycerol 3-phosphate + Octadecanoyl-ACP (n-C18:0ACP) -> Acyl carrier protein + 1,2-dioctadecanoyl-sn-glycerol 3-phosphate  (cytosol)
   Genes: WP_008581848.1 or WP_008588225.1

44. CDP-diacylglycerol synthetase (n-C18:0), EC 2.7.7.41
   CTP + H+ + 1,2-dioctadecanoyl-sn-glycerol 3-phosphate -> CDP-1,2-dioctadecanoylglycerol + Diphosphate  (cytosol)
   Genes: WP_008583208.1 or WP_008586131.1

45. Phosphatidylglycerol synthase (n-C18:0), EC 2.7.8.5
   CDP-1,2-dioctadecanoylglycerol + Glycerol 3-phosphate -> CMP + H+ + Phosphatidylglycerophosphate (dioctadecanoyl, n-C18:0)  (cytosol)

46. Phosphatidylglycerol phosphate phosphatase (n-C18:0), EC 3.1.3.27
   H2O + Phosphatidylglycerophosphate (dioctadecanoyl, n-C18:0) -> Phosphatidylglycerol (dioctadecanoyl, n-C18:0) + Phosphate  (cytosol)

47. Phosphatidylserine syntase (n-C18:0), EC 2.7.8.8
   CDP-1,2-dioctadecanoylglycerol + L-Serine -> CMP + H+ + Phosphatidylserine (dioctadecanoyl, n-C18:0)  (cytosol)
   Genes: WP_008583677.1

48. Phosphatidylserine decarboxylase (n-C18:0), EC 4.1.1.65
   H+ + Phosphatidylserine (dioctadecanoyl, n-C18:0) -> CO2 + Phosphatidylethanolamine (dioctadecanoyl, n-C18:0)  (cytosol)
   Genes: WP_008585992.1

49. Acyl-(acyl carrier protein):phosphate acyltransferase (C18:1)
   H+ + Cis-octadec-11-enoyl-[acyl-carrier protein] (n-C18:1) + Phosphate -> Acyl carrier protein + Octadecanoyl-phosphate (n-C18:1)  (cytosol)
   Genes: WP_025298777.1

50. Acyl-phosphate:glycerol-3-phosphate acyltransferase (C18:1)
   Glycerol 3-phosphate + Octadecanoyl-phosphate (n-C18:1) -> 1-octadec-11-enoyl-sn-glycerol 3-phosphate + H+ + Phosphate  (cytosol)
   Genes: WP_008584232.1

51. 1-octadec-7-enoyl-sn-glycerol 3-phosphate O-acyltransferase (n-C18:1), EC 2.3.1.51
   1-octadec-11-enoyl-sn-glycerol 3-phosphate + Cis-octadec-11-enoyl-[acyl-carrier protein] (n-C18:1) -> Acyl carrier protein + 1,2-dioctadec-11-enoyl-sn-glycerol 3-phosphate  (cytosol)
   Genes: WP_008581848.1 or WP_008588225.1

52. CDP-diacylglycerol synthetase (n-C18:1), EC 2.7.7.41
   CTP + H+ + 1,2-dioctadec-11-enoyl-sn-glycerol 3-phosphate -> CDP-1,2-dioctadec-11-enoylglycerol + Diphosphate  (cytosol)
   Genes: WP_008583208.1 or WP_008586131.1

53. Phosphatidylglycerol synthase (n-C18:1), EC 2.7.8.5
   CDP-1,2-dioctadec-11-enoylglycerol + Glycerol 3-phosphate -> CMP + H+ + Phosphatidylglycerophosphate (dioctadec-11-enoyl, n-C18:1)  (cytosol)

54. Phosphatidylglycerol phosphate phosphatase (n-C18:1), EC 3.1.3.27
   H2O + Phosphatidylglycerophosphate (dioctadec-11-enoyl, n-C18:1) -> Phosphatidylglycerol (dioctadec-11-enoyl, n-C18:1) + Phosphate  (cytosol)

55. Phosphatidylserine syntase (n-C18:1), EC 2.7.8.8
   CDP-1,2-dioctadec-11-enoylglycerol + L-Serine -> CMP + H+ + Phosphatidylserine (dioctadec-11-enoyl, n-C18:1)  (cytosol)
   Genes: WP_008583677.1

56. Phosphatidylserine decarboxylase (n-C18:1), EC 4.1.1.65
   H+ + Phosphatidylserine (dioctadec-11-enoyl, n-C18:1) -> CO2 + Phosphatidylethanolamine (dioctadec-11-enoyl, n-C18:1)  (cytosol)
   Genes: WP_008585992.1

57. Diacylglycerol kinase (n-C12:0)
   1,2-Diacyl-sn-glycerol (didodecanoyl, n-C12:0) + ATP -> ADP + H+ + 1,2-didodecanoyl-sn-glycerol 3-phosphate  (cytosol)
   Genes: WP_008585333.1

58. Diacylglycerol kinase (n-C14:0)
   1,2-Diacyl-sn-glycerol (ditetradecanoyl, n-C14:0) + ATP -> ADP + H+ + 1,2-ditetradecanoyl-sn-glycerol 3-phosphate  (cytosol)
   Genes: WP_008585333.1

59. Diacylglycerol kinase (n-C16:1)
   1,2-Diacyl-sn-glycerol (dihexadec-9-enoyl, n-C16:1) + ATP -> ADP + H+ + 1,2-dihexadec-9-enoyl-sn-glycerol 3-phosphate  (cytosol)
   Genes: WP_008585333.1

60. Diacylglycerol kinase (n-C18:0)
   1,2-Diacyl-sn-glycerol (dioctadecanoyl, n-C18:0) + ATP -> ADP + H+ + 1,2-dioctadecanoyl-sn-glycerol 3-phosphate  (cytosol)
   Genes: WP_008585333.1

61. Diacylglycerol kinase (n-C18:1)
   1,2-Diacyl-sn-glycerol (dioctadec-11-enoyl, n-C18:1) + ATP -> ADP + H+ + 1,2-dioctadec-11-enoyl-sn-glycerol 3-phosphate  (cytosol)
   Genes: WP_008585333.1

62. Glycerophosphodiester phosphodiesterase (Glycerophosphoglycerol), EC 3.1.4.46
   Glycerophosphoglycerol + H2O -> Glycerol + Glycerol 3-phosphate + H+  (cytosol)
   Genes: WP_008581904.1 or WP_008586894.1

63. Glycerol-3-phosphate acyltransferase (C12:0), EC 2.3.1.15
   Dodecanoyl-ACP (n-C12:0ACP) + Glycerol 3-phosphate -> 1-dodecanoyl-sn-glycerol 3-phosphate + Acyl carrier protein  (cytosol)
   Genes: WP_025298777.1

64. Glycerol-3-phosphate acyltransferase (C14:0), EC 2.3.1.15
   Glycerol 3-phosphate + Myristoyl-ACP (n-C14:0ACP) -> 1-tetradecanoyl-sn-glycerol 3-phosphate + Acyl carrier protein  (cytosol)
   Genes: WP_025298777.1

65. Glycerol-3-phosphate acyltransferase (C16:0), EC 2.3.1.15
   Glycerol 3-phosphate + Palmitoyl-ACP (n-C16:0ACP) -> 1-hexadecanoyl-sn-glycerol 3-phosphate + Acyl carrier protein  (cytosol)
   Genes: WP_025298777.1

66. Glycerol-3-phosphate acyltransferase (C16:1), EC 2.3.1.15
   Glycerol 3-phosphate + Cis-hexadec-9-enoyl-[acyl-carrier protein] (n-C16:1) -> 1-hexadec-9-enoyl-sn-glycerol 3-phosphate + Acyl carrier protein  (cytosol)
   Genes: WP_025298777.1

67. Glycerol-3-phosphate acyltransferase (C18:0), EC 2.3.1.15
   Glycerol 3-phosphate + Octadecanoyl-ACP (n-C18:0ACP) -> 1-octadecanoyl-sn-glycerol 3-phosphate + Acyl carrier protein  (cytosol)
   Genes: WP_025298777.1

68. Glycerol-3-phosphate acyltransferase (C18:1), EC 2.3.1.15
   Glycerol 3-phosphate + Cis-octadec-11-enoyl-[acyl-carrier protein] (n-C18:1) -> 1-octadec-11-enoyl-sn-glycerol 3-phosphate + Acyl carrier protein  (cytosol)
   Genes: WP_025298777.1

69. Glycerol-3-phosphate dehydrogenase (NAD), EC 1.1.1.94
   Glycerol 3-phosphate + Nicotinamide adenine dinucleotide <-> Dihydroxyacetone phosphate + H+ + Nicotinamide adenine dinucleotide - reduced  (cytosol)
   Genes: WP_008586624.1 or WP_008588316.1

70. Phosphatidate phosphatase (periplasmic, n-C12:0)
   H2O + 1,2-didodecanoyl-sn-glycerol 3-phosphate -> 1,2-Diacyl-sn-glycerol (didodecanoyl, n-C12:0) + Phosphate  (periplasm)

71. Phosphatidate phosphatase (periplasmic, n-C14:0)
   H2O + 1,2-ditetradecanoyl-sn-glycerol 3-phosphate -> 1,2-Diacyl-sn-glycerol (ditetradecanoyl, n-C14:0) + Phosphate  (periplasm)

72. Phosphatidate phosphatase (periplasmic, n-C16:0), EC 3.1.3.4
   H2O + 1,2-dihexadecanoyl-sn-glycerol 3-phosphate -> 1,2-Diacyl-sn-glycerol (dihexadecanoyl, n-C16:0) + Phosphate  (periplasm)

73. Phosphatidate phosphatase (periplasmic, n-C18:0)
   H2O + 1,2-dioctadecanoyl-sn-glycerol 3-phosphate -> 1,2-Diacyl-sn-glycerol (dioctadecanoyl, n-C18:0) + Phosphate  (periplasm)

74. Phosphatidylglycerol phosphate phosphatase (periplasm, n-C14:1)
   H2O + Phosphatidylglycerophosphate (ditetradec-7-enoyl, n-C14:1) -> Phosphatidylglycerol (ditetradec-7-enoyl, n-C14:1) + Phosphate  (periplasm)

75. Phospholipase A2 (phosphatidylglycerol, n-C14:1) (periplasm)
   H2O + Phosphatidylglycerol (ditetradec-7-enoyl, n-C14:1) -> 1-Acyl-sn-glycero-3-phosphoglycerol (n-C14:1) + H+ + Tetradecenoate (n-C14:1)  (periplasm)

76. Lysophospholipase L1 (2-acylglycerophosphoglycerol, n-C14:1) (periplasm)
   1-Acyl-sn-glycero-3-phosphoglycerol (n-C14:1) + H2O -> Glycerophosphoglycerol + H+ + Tetradecenoate (n-C14:1)  (periplasm)
   Genes: WP_008583329.1

77. Glycerophosphodiester phosphodiesterase (Glycerophosphoglycerol), EC 3.1.4.46
   Glycerophosphoglycerol + H2O -> Glycerol + Glycerol 3-phosphate + H+  (periplasm)

78. Phospholipase A2 (phosphatidate, n-C14:1) (periplasm), EC 3.1.1.4
   H2O + 1,2-ditetradec-7-enoyl-sn-glycerol 3-phosphate -> 1-tetradec-7-enoyl-sn-glycerol 3-phosphate + H+ + Tetradecenoate (n-C14:1)  (periplasm)

79. Lysophospholipase L1 (2-acylglycerophosphotidate, n-C14:1) (periplasm), EC 3.1.1.5
   1-tetradec-7-enoyl-sn-glycerol 3-phosphate + H2O -> Glycerol 3-phosphate + H+ + Tetradecenoate (n-C14:1)  (periplasm)
   Genes: WP_008583329.1

80. Phospholipase A2 (phosphatidate, n-C16:1) (periplasm)
   H2O + 1,2-dihexadec-9-enoyl-sn-glycerol 3-phosphate -> 1-hexadec-9-enoyl-sn-glycerol 3-phosphate + H+ + Hexadecenoate (n-C16:1)  (periplasm)

81. Lysophospholipase L1 (2-acylglycerophosphotidate, n-C16:1) (periplasm)
   1-hexadec-9-enoyl-sn-glycerol 3-phosphate + H2O -> Glycerol 3-phosphate + H+ + Hexadecenoate (n-C16:1)  (periplasm)
   Genes: WP_008583329.1

82. Phospholipase A2 (phosphatidate, n-C18:1) (periplasm)
   H2O + 1,2-dioctadec-11-enoyl-sn-glycerol 3-phosphate -> 1-octadec-11-enoyl-sn-glycerol 3-phosphate + H+ + Octadecenoate (n-C18:1)  (periplasm)

83. Lysophospholipase L1 (2-acylglycerophosphotidate, n-C18:1) (periplasm)
   1-octadec-11-enoyl-sn-glycerol 3-phosphate + H2O -> Glycerol 3-phosphate + H+ + Octadecenoate (n-C18:1)  (periplasm)
   Genes: WP_008583329.1

84. Phospholipase A2 (phosphatidylethanolamine, n-C12:0) (periplasm)
   H2O + Phosphatidylethanolamine (didodecanoyl, n-C12:0) -> 1-Acyl-sn-glycero-3-phosphoethanolamine (n-C12:0) + Dodecanoate (n-C12:0) + H+  (periplasm)

85. Lysophospholipase L1 (2-acylglycerophosphoethanolamine, n-C12:0) (periplasm)
   1-Acyl-sn-glycero-3-phosphoethanolamine (n-C12:0) + H2O -> Dodecanoate (n-C12:0) + Sn-Glycero-3-phosphoethanolamine + H+  (periplasm)
   Genes: WP_008583329.1

86. Phospholipase A2 (phosphatidylethanolamine, n-C14:0) (periplasm)
   H2O + Phosphatidylethanolamine (ditetradecanoyl, n-C14:0) -> 1-Acyl-sn-glycero-3-phosphoethanolamine (n-C14:0) + H+ + Tetradecanoate (n-C14:0)  (periplasm)

87. Lysophospholipase L1 (2-acylglycerophosphoethanolamine, n-C14:0) (periplasm)
   1-Acyl-sn-glycero-3-phosphoethanolamine (n-C14:0) + H2O -> Sn-Glycero-3-phosphoethanolamine + H+ + Tetradecanoate (n-C14:0)  (periplasm)
   Genes: WP_008583329.1

88. Phospholipase A2 (phosphatidylethanolamine, n-C16:0) (periplasm)
   H2O + Phosphatidylethanolamine (dihexadecanoyl, n-C16:0) -> 1-Acyl-sn-glycero-3-phosphoethanolamine (n-C16:0) + H+ + Hexadecanoate (n-C16:0)  (periplasm)

89. Lysophospholipase L1 (2-acylglycerophosphoethanolamine, n-C16:0) (periplasm)
   1-Acyl-sn-glycero-3-phosphoethanolamine (n-C16:0) + H2O -> Sn-Glycero-3-phosphoethanolamine + H+ + Hexadecanoate (n-C16:0)  (periplasm)
   Genes: WP_008583329.1

90. Phospholipase A2 (phosphatidylethanolamine, n-C18:0) (periplasm)
   H2O + Phosphatidylethanolamine (dioctadecanoyl, n-C18:0) -> 1-Acyl-sn-glycero-3-phosphoethanolamine (n-C18:0) + H+ + Octadecanoate (n-C18:0)  (periplasm)

91. Lysophospholipase L1 (2-acylglycerophosphoethanolamine, n-C18:0) (periplasm)
   1-Acyl-sn-glycero-3-phosphoethanolamine (n-C18:0) + H2O -> Sn-Glycero-3-phosphoethanolamine + H+ + Octadecanoate (n-C18:0)  (periplasm)
   Genes: WP_008583329.1

92. Phospholipase A2 (phosphatidylglycerol, n-C12:0) (periplasm)
   H2O + Phosphatidylglycerol (didodecanoyl, n-C12:0) -> 1-Acyl-sn-glycero-3-phosphoglycerol (n-C12:0) + Dodecanoate (n-C12:0) + H+  (periplasm)

93. Lysophospholipase L1 (2-acylglycerophosphoglycerol, n-C12:0) (periplasm)
   1-Acyl-sn-glycero-3-phosphoglycerol (n-C12:0) + H2O -> Dodecanoate (n-C12:0) + Glycerophosphoglycerol + H+  (periplasm)
   Genes: WP_008583329.1

94. Phospholipase A2 (phosphatidylglycerol, n-C14:0) (periplasm)
   H2O + Phosphatidylglycerol (ditetradecanoyl, n-C14:0) -> 1-Acyl-sn-glycero-3-phosphoglycerol (n-C14:0) + H+ + Tetradecanoate (n-C14:0)  (periplasm)

95. Lysophospholipase L1 (2-acylglycerophosphoglycerol, n-C14:0) (periplasm)
   1-Acyl-sn-glycero-3-phosphoglycerol (n-C14:0) + H2O -> Glycerophosphoglycerol + H+ + Tetradecanoate (n-C14:0)  (periplasm)
   Genes: WP_008583329.1

96. Phospholipase A2 (phosphatidylglycerol, n-C16:0) (periplasm)
   H2O + Phosphatidylglycerol (dihexadecanoyl, n-C16:0) -> 1-Acyl-sn-glycero-3-phosphoglycerol (n-C16:0) + H+ + Hexadecanoate (n-C16:0)  (periplasm)

97. Lysophospholipase L1 (2-acylglycerophosphoglycerol, n-C16:0) (periplasm)
   1-Acyl-sn-glycero-3-phosphoglycerol (n-C16:0) + H2O -> Glycerophosphoglycerol + H+ + Hexadecanoate (n-C16:0)  (periplasm)
   Genes: WP_008583329.1

98. Phospholipase A2 (phosphatidylglycerol, n-C16:1) (periplasm)
   H2O + Phosphatidylglycerol (dihexadec-9-enoyl, n-C16:1) -> 1-Acyl-sn-glycero-3-phosphoglycerol (n-C16:1) + H+ + Hexadecenoate (n-C16:1)  (periplasm)

99. Lysophospholipase L1 (2-acylglycerophosphoglycerol, n-C16:1) (periplasm)
   1-Acyl-sn-glycero-3-phosphoglycerol (n-C16:1) + H2O -> Glycerophosphoglycerol + H+ + Hexadecenoate (n-C16:1)  (periplasm)
   Genes: WP_008583329.1

100. Phospholipase A2 (phosphatidylglycerol, n-C18:0) (periplasm)
   H2O + Phosphatidylglycerol (dioctadecanoyl, n-C18:0) -> 1-Acyl-sn-glycero-3-phosphoglycerol (n-C18:0) + H+ + Octadecanoate (n-C18:0)  (periplasm)

101. Lysophospholipase L1 (2-acylglycerophosphoglycerol, n-C18:0) (periplasm)
   1-Acyl-sn-glycero-3-phosphoglycerol (n-C18:0) + H2O -> Glycerophosphoglycerol + H+ + Octadecanoate (n-C18:0)  (periplasm)
   Genes: WP_008583329.1

102. Phospholipase A2 (phosphatidylglycerol, n-C18:1) (periplasm)
   H2O + Phosphatidylglycerol (dioctadec-11-enoyl, n-C18:1) -> 1-Acyl-sn-glycero-3-phosphoglycerol (n-C18:1) + H+ + Octadecenoate (n-C18:1)  (periplasm)

103. Lysophospholipase L1 (2-acylglycerophosphoglycerol, n-C18:1) (periplasm)
   1-Acyl-sn-glycero-3-phosphoglycerol (n-C18:1) + H2O -> Glycerophosphoglycerol + H+ + Octadecenoate (n-C18:1)  (periplasm)
   Genes: WP_008583329.1

Genes: WP_025298777.1, WP_008581848.1, WP_008588225.1, WP_008584232.1, WP_008585333.1, WP_008583208.1, WP_008586131.1, WP_008586624.1, WP_008588316.1, WP_008581904.1, WP_008586894.1, WP_008583329.1, WP_025298704.1, WP_008585992.1, WP_008583677.1